Spermidine biosynthesis in Pantoea deleyi

Class: Amine and polyamine biosynthesis. Proteins placed by automatic annotation (unreviewed entries).

Sub-pathway: spermidine from putrescine
Step 1 of 1: spermidine synthase (EC 2.5.1.16). Genes: speE (FJW01_08310, A0A506QEV7)
  S-adenosyl 3-(methylsulfanyl)propylamine + putrescine = S-methyl-5'-thioadenosine + spermidine + H(+) [RHEA:12721]
